L-proline degradation into L-glutamate in Szabonella alba

Class: Amino-acid degradation. Proteins placed by automatic annotation (unreviewed entries).

Sub-pathway: L-glutamate from L-proline
Step 2 of 2: L-glutamate gamma-semialdehyde dehydrogenase (EC 1.2.1.88); proline dehydrogenase (EC 1.5.5.2). Genes: putA (JL811_16645, A0A8K0VFS2)
  L-glutamate 5-semialdehyde + NAD(+) + H2O = L-glutamate + NADH + 2 H(+) [RHEA:30235]
  L-proline + a quinone = (S)-1-pyrroline-5-carboxylate + a quinol + H(+) [RHEA:23784]
